# Predicted complex EIF2B2-EXOG-PTAFR-SPN
Organism: Homo sapiens
Complex Portal accession: CPX-17106

Components:
SPN (Leukosialin, UniProt P16150)
PTAFR (Platelet-activating factor receptor, UniProt P25105)
EIF2B2 (Translation initiation factor eIF2B subunit beta, UniProt P49770)
EXOG (Nuclease EXOG, mitochondrial, UniProt Q9Y2C4)

hu.MAP: huMAP3_02659.1
Evidence: machine learning method evidence used in automatic assertion (ECO:0008004)